One subsystem of phaeogem Laminaria digitata MALE, a genome-scale metabolic model of Laminaria digitata: 4 reactions and 33 genes.

- a [procollagen]-L-proline + 2-oxoglutarate + dioxygen -> a [procollagen] trans 4-hyroxy-L-proline + succinate + CO2 in the cytosol. procollagen-proline 4-dioxygenase, encoded by (L_digitata_M_contig16922_1_1) or (L_digitata_M_contig138235_1_1) or (L_digitata_M_contig3825_1_1) or (L_digitata_M_contig31226_2_1) or (L_digitata_M_contig8329_1_1) or (L_digitata_M_contig151816_1_1 and L_digitata_M_contig114066_1_1 and L_digitata_M_contig16941_1_1) or (L_digitata_M_contig8981_1_1) or (L_digitata_M_contig16792_4_1 and L_digitata_M_contig138235_1_1 and L_digitata_M_contig84106_1_1) or (L_digitata_M_contig53309_1_1 and L_digitata_M_contig16922_1_1) or (L_digitata_M_contig125032_2_1 and L_digitata_M_contig47121_1_1 and L_digitata_M_contig104517_1_1 and L_digitata_M_contig26990_2_1 and L_digitata_M_contig12868_1_1 and L_digitata_M_contig11842_1_1 and L_digitata_M_contig137884_1_1 and L_digitata_M_contig13821_1_1) or (L_digitata_M_contig151816_1_1) or (L_digitata_M_contig114066_1_1 and L_digitata_M_contig16941_1_1) or (L_digitata_M_contig16941_1_1) or (L_digitata_M_contig13821_1_1) or (L_digitata_M_contig84106_1_1) or (L_digitata_M_contig53309_1_1) or (L_digitata_M_contig47121_1_1 and L_digitata_M_contig125032_2_1 and L_digitata_M_contig104517_1_1 and L_digitata_M_contig26990_2_1 and L_digitata_M_contig12868_1_1 and L_digitata_M_contig137884_1_1) or (L_digitata_M_contig37844_2_1) or (L_digitata_M_contig13821_1_1 and L_digitata_M_contig11842_1_1) or (L_digitata_M_contig114066_1_1) or (L_digitata_M_contig65226_1_1 and L_digitata_M_contig48878_1_1) or (L_digitata_M_contig16792_4_1) or (L_digitata_M_contig93354_1_1 and L_digitata_M_contig24976_2_1) or (L_digitata_M_contig8981_1_1 and L_digitata_M_contig37844_2_1 and L_digitata_M_contig4604_3_1) or (L_digitata_M_contig4641_1_1) or (L_digitata_M_contig26990_2_1) or (L_digitata_M_contig4604_3_1) or (L_digitata_M_contig21531_2_1).
- 2-oxoglutarate + a [procollagen]-L-lysine + dioxygen -> a [procollagen]-(5R)-5-hydroxy-L-lysine + CO2 + succinate in the cytosol. L-lysine-[procollagen],2-oxoglutarate:oxygen oxidoreductase (5-hydroxylating), encoded by (L_digitata_M_contig48189_1_1) or (L_digitata_M_contig139239_1_1).
- UDP-α-D-galactose + a [procollagen]-(5R)-5-hydroxy-L-lysine -> a [procollagen]-(5R)-5-O-(β-D-galactosyloxy)-L-lysine + H+ + UDP in the cytosol. UDP galactose-collagen galactosyltransferase, encoded by (L_digitata_M_contig48189_1_1) or (L_digitata_M_contig1485_1_1) or (L_digitata_M_contig44026_1_1 and L_digitata_M_contig17318_1_1) or (L_digitata_M_contig139239_1_1).
- UDP-α-D-glucose + a [procollagen]-(5R)-5-O-(β-D-galactosyloxy)-L-lysine -> a [procollagen]-(5R)-5-O-[α-D-glucosyl-(1→2)-β-D-galactosyl]-5-hydroxy-L-lysine + UDP + H+ in the cytosol. UDP-glucose-collagenglucosyltransferase, encoded by (L_digitata_M_contig48189_1_1) or (L_digitata_M_contig139239_1_1).

Genes: L_digitata_M_contig16922_1_1, L_digitata_M_contig138235_1_1, L_digitata_M_contig3825_1_1, L_digitata_M_contig31226_2_1, L_digitata_M_contig8329_1_1, L_digitata_M_contig151816_1_1, L_digitata_M_contig114066_1_1, L_digitata_M_contig16941_1_1, L_digitata_M_contig8981_1_1, L_digitata_M_contig16792_4_1, L_digitata_M_contig84106_1_1, L_digitata_M_contig53309_1_1, L_digitata_M_contig125032_2_1, L_digitata_M_contig47121_1_1, L_digitata_M_contig104517_1_1, L_digitata_M_contig26990_2_1, L_digitata_M_contig12868_1_1, L_digitata_M_contig11842_1_1, L_digitata_M_contig137884_1_1, L_digitata_M_contig13821_1_1, L_digitata_M_contig37844_2_1, L_digitata_M_contig65226_1_1, L_digitata_M_contig48878_1_1, L_digitata_M_contig93354_1_1, L_digitata_M_contig24976_2_1, L_digitata_M_contig4604_3_1, L_digitata_M_contig4641_1_1, L_digitata_M_contig21531_2_1, L_digitata_M_contig48189_1_1, L_digitata_M_contig1485_1_1, L_digitata_M_contig44026_1_1, L_digitata_M_contig17318_1_1, L_digitata_M_contig139239_1_1

Subsystem: procollagen hydroxylation and glycosylation